Biosynthesis of type II polyketide products in Nocardia concava NBRC 100430
Subsystem of 1206741.4 (emmamglass/ProbioticsAndWomensHealth), a genome-scale metabolic model of Nocardia concava NBRC 100430. It holds 15 reactions and 13 genes.
The model file names no subsystems; reactions are grouped by the subsystem or pathway that their identifiers have in BiGG, VMH, KEGG or MetaCyc, so a group may be only a fragment of its pathway.
Gene identifiers with a prefix, such as mau:Micau_3998, appear to be sequence matches in KEGG and can belong to other species.

- 12-Deoxynogalonic acid + O2 => Nogalonic acid + H2O in the cytosol. 12-deoxynogalonic acid:oxygen 12-oxidoreductase (EC 1.13.12.22), encoded by ag:CAA12015.
- Nogalonic acid + S-Adenosyl-L-methionine <=> NAME + S-Adenosyl-homocysteine in the cytosol. S-Adenosyl-L-Methionine:Nogalonic-Acid O-Methyltransferase (EC 2.1.1.-), encoded by mau:Micau_3998.
- Aklanonic acid + S-Adenosyl-L-methionine <=> Aklanonic acid methyl ester + S-Adenosyl-homocysteine in the cytosol. S-Adenosyl-L-Methionine:Aklanonic-Acid O-Methyltransferase (EC 2.1.1.-, 2.1.1.288), encoded by mau:Micau_3998.
- Aklanonic acid methyl ester <=> Aklaviketone in the cytosol. rxn04513, encoded by mau:Micau_3999.
- NAME <=> (1R,2S)-2,7-dihydroxy-1-(methoxycarbonyl)-2-methyl-4,6,11-trioxo-1,2,3,4,6,11-hexahydrotetracen-5-olate in the cytosol. R09328 (EC 5.5.1.26), encoded by mau:Micau_3999.
- NAME <=> Auraviketone in the cytosol. rxn07141 (EC 5.5.1.23), encoded by mau:Micau_3999.
- 2,3-Dehydro-UWM6 => Dehydrorabelomycin + 4 H+ in the cytosol. R09343, encoded by slx:SLAV_40260 or sdx:C4B68_09585.
- (3R,4aR,12bR)-3,4a,7,8-tetrahydroxy-3-methyl-2,4,5,12b-tetrahydrotetraphene-1,6-dione => Rabelomycin + 5 H+ in the cytosol. R09341, encoded by slx:SLAV_40260 or sdx:C4B68_09585.
- (S)-Hemiketal => (S)-DNPA + H2O in the cytosol. R09308 (EC 4.2.1.-), encoded by svt:SVTN_18755.
- (S)-DNPA + 2 H+ <=> 5-Deoxodihydrokalafungin in the cytosol. rxn04527, encoded by sdv:BN159_2506 or sco:SCO5075 or cai:Caci_6496.
- (1R,2R,4S)-2-ethyl-2,7-dihydroxy-1-(methoxycarbonyl)-6,11-dioxo-4-{[2,3,6-trideoxy-4-O-{2,6-dideoxy-4-O-[(2S,5S,6S)-5-hydroxy-6-methyltetrahydro-2H-pyran-2-yl]-alpha-L-lyxo-hexopyranosyl}-3-(dimethylammonio)-alpha-L-lyxo-hexopyranosyl]oxy}-1,2,3,4,6,11-hexahydrotetracen-5-olate + O2 => (1R,2R,4S)-2-ethyl-2,7-dihydroxy-1-(methoxycarbonyl)-6,11-dioxo-4-{[2,3,6-trideoxy-4-O-{2,6-dideoxy-4-O-[(2R,6S)-6-methyl-5-oxotetrahydro-2H-pyran-2-yl]-alpha-L-lyxo-hexopyranosyl}-3-(dimethylammonio)-alpha-L-lyxo-hexopyranosyl]oxy}-1,2,3,4,6,11-hexahydrotetracen-5-olate + H2O2 in the cytosol. aclacinomycin N:oxygen oxidoreductase (EC 1.1.3.-, 1.1.3.45), encoded by ag:ABI15166.
- O2 + (1R,2R,4S)-2-ethyl-2,7-dihydroxy-1-(methoxycarbonyl)-6,11-dioxo-4-{[2,3,6-trideoxy-4-O-{2,6-dideoxy-4-O-[(2R,6S)-6-methyl-5-oxotetrahydro-2H-pyran-2-yl]-alpha-L-lyxo-hexopyranosyl}-3-(dimethylammonio)-alpha-L-lyxo-hexopyranosyl]oxy}-1,2,3,4,6,11-hexahydrotetracen-5-olate => (1R,2R,4S)-2-ethyl-2,7-dihydroxy-1-(methoxycarbonyl)-6,11-dioxo-4-{[2,3,6-trideoxy-4-O-{2,6-dideoxy-4-O-[(2R,6S)-6-methyl-5-oxo-5,6-dihydro-2H-pyran-2-yl]-alpha-L-lyxo-hexopyranosyl}-3-(dimethylazaniumyl)-alpha-L-lyxo-hexopyranosyl]oxy}-1,2,3,4,6,11-hexahydrotetracen-5-olate + H2O2 in the cytosol. aclacinomycin A:oxygen oxidoreductase (EC 1.3.3.-, 1.3.3.14), encoded by ag:ABI15166.
- dTDP-D-olivose + 3A-Deolivosylpremithramycin B <=> Premithramycin B + dTDP in the cytosol. Dtdp-D-Olivose:3A-Deolivosylpremithramycin-B D-Olivosyltransferase (EC 2.4.1.-), encoded by ag:CAK50792.
- dTDP-beta-D-mycarose + Premithramycin A2' <=> Premithramycin A3 + dTDP in the cytosol. rxn04550 (EC 2.4.1.-), encoded by ag:CAK50784.
- Plicamycin => 4'-keto-mithramycin + 2 H+ in the cytosol. R09354, encoded by ag:CAK50787.

Genes: ag:CAA12015, mau:Micau_3999, slx:SLAV_40260, sdx:C4B68_09585, svt:SVTN_18755, ag:ABI15166, sdv:BN159_2506, sco:SCO5075, cai:Caci_6496, ag:CAK50792, ag:CAK50787, mau:Micau_3998, ag:CAK50784